L-histidine biosynthesis in Tepidimonas sediminis

Class: Amino-acid biosynthesis. Proteins placed by automatic annotation (unreviewed entries).

Sub-pathway: L-histidine from 5-phospho-alpha-D-ribose 1-diphosphate
Step 1 of 9: ATP phosphoribosyltransferase (EC 2.4.2.17). Genes: hisG (Tsedi_01251, A0A554WQ12)
  1-(5-phospho-beta-D-ribosyl)-ATP + diphosphate = 5-phospho-alpha-D-ribose 1-diphosphate + ATP [RHEA:18473]
Step 2 of 9: phosphoribosyl-ATP diphosphatase (EC 3.6.1.31). Genes: hisE (Tsedi_01259, A0A554WQ44)
  1-(5-phospho-beta-D-ribosyl)-ATP + H2O = 1-(5-phospho-beta-D-ribosyl)-5'-AMP + diphosphate + H(+) [RHEA:22828]
Step 3 of 9: phosphoribosyl-AMP cyclohydrolase (EC 3.5.4.19); phosphoribosyl-ATP diphosphatase (EC 3.6.1.31). Genes: hisI (Tsedi_01258, A0A554WQ45)
  1-(5-phospho-beta-D-ribosyl)-5'-AMP + H2O = 1-(5-phospho-beta-D-ribosyl)-5-[(5-phospho-beta-D-ribosylamino)methylideneamino]imidazole-4-carboxamide [RHEA:20049]
  1-(5-phospho-beta-D-ribosyl)-ATP + H2O = 1-(5-phospho-beta-D-ribosyl)-5'-AMP + diphosphate + H(+) [RHEA:22828]
Step 4 of 9: 1-(5-phosphoribosyl)-5-[(5-phosphoribosylamino)methylideneamino]imidazole-4-carboxamide isomerase (EC 5.3.1.16). Genes: hisA (Tsedi_01256, A0A554WQ07)
  1-(5-phospho-beta-D-ribosyl)-5-[(5-phospho-beta-D-ribosylamino)methylideneamino]imidazole-4-carboxamide = 5-[(5-phospho-1-deoxy-D-ribulos-1-ylimino)methylamino]-1-(5-phospho-beta-D-ribosyl)imidazole-4-carboxamide [RHEA:15469]
Step 5 of 9: imidazole glycerol-phosphate synthase (EC 4.3.2.10). Genes: hisF (Tsedi_01257, A0A554WQ04)
  5-[(5-phospho-1-deoxy-D-ribulos-1-ylimino)methylamino]-1-(5-phospho-beta-D-ribosyl)imidazole-4-carboxamide + L-glutamine = D-erythro-1-(imidazol-4-yl)glycerol 3-phosphate + 5-amino-1-(5-phospho-beta-D-ribosyl)imidazole-4-carboxamide + L-glutamate + H(+) [RHEA:24793]
Step 5 of 9: imidazole glycerol-phosphate synthase (EC 4.3.2.10); glutaminase (EC 3.5.1.2). Genes: hisH (Tsedi_01255, A0A554WQ35)
  5-[(5-phospho-1-deoxy-D-ribulos-1-ylimino)methylamino]-1-(5-phospho-beta-D-ribosyl)imidazole-4-carboxamide + L-glutamine = D-erythro-1-(imidazol-4-yl)glycerol 3-phosphate + 5-amino-1-(5-phospho-beta-D-ribosyl)imidazole-4-carboxamide + L-glutamate + H(+) [RHEA:24793]
  L-glutamine + H2O = L-glutamate + NH4(+) [RHEA:15889]
Step 6 of 9: imidazoleglycerol-phosphate dehydratase (EC 4.2.1.19). Genes: hisB (Tsedi_01254, A0A554WQ05)
  D-erythro-1-(imidazol-4-yl)glycerol 3-phosphate = 3-(imidazol-4-yl)-2-oxopropyl phosphate + H2O [RHEA:11040]
Step 7 of 9: histidinol-phosphate transaminase (EC 2.6.1.9). Genes: hisC2_2 (Tsedi_01253, A0A554WQ09)
  L-histidinol phosphate + 2-oxoglutarate = 3-(imidazol-4-yl)-2-oxopropyl phosphate + L-glutamate [RHEA:23744]
Step 9 of 9: histidinol dehydrogenase (EC 1.1.1.23). Genes: hisD (Tsedi_01252, A0A554WQ15)
  L-histidinol + 2 NAD(+) + H2O = L-histidine + 2 NADH + 3 H(+) [RHEA:20641]

Not placed at a step:
Other members. Genes: hisZ (Tsedi_00103, A0A554WUN7)
